Gluconeogenesis in Caballeronia choica

Class: Carbohydrate biosynthesis. Proteins placed by automatic annotation (unreviewed entries).

Member: phosphoenolpyruvate carboxykinase (GTP) (EC 4.1.1.32). Genes: pckG (AWB68_00631, A0A158FHD0)
  oxaloacetate + GTP = phosphoenolpyruvate + GDP + CO2 [RHEA:10388]
Member: pyruvate, water dikinase (EC 2.7.9.2). Genes: AWB68_00519 (A0A158FF61), AWB68_06004 (A0A158KKT9)
  pyruvate + ATP + H2O = phosphoenolpyruvate + AMP + phosphate + 2 H(+) [RHEA:11364]
Member: glucose-6-phosphate isomerase (EC 5.3.1.9). Genes: pgi (AWB68_03660, A0A158JBH7)
  alpha-D-glucose 6-phosphate = beta-D-fructose 6-phosphate [RHEA:11816]
Member: triose-phosphate isomerase (EC 5.3.1.1). Genes: tpiA (AWB68_03544, A0A158J784)
  D-glyceraldehyde 3-phosphate = dihydroxyacetone phosphate [RHEA:18585]
